A KEGG organism pathway
Organism: Kocuria varians (Prokaryotes > Bacteria > Actinomycetota > Kocuria)
Derived from the reference map by orthology, which does not show that the pathway is active here.

## Genes
  ddl (CIB50_0002136): D-alanine--D-alanine ligase [K01921; EC 6.3.2.4]
  alr (CIB50_0000023): Alanine racemase [K01775; EC 5.1.1.1]
  murF (CIB50_0001635): UDP-N-acetylmuramoyl-tripeptide--D-alanyl-D-alanine ligase [K01929; EC 6.3.2.10]
  mraY (CIB50_0001636): Phospho-N-acetylmuramoyl-pentapeptide-transferase [K01000; EC 2.7.8.13]
  murG (CIB50_0001639): UDP-N-acetylglucosamine--N-acetylmuramyl-(pentapeptide) pyrophosphoryl-undecaprenol N-acetylglucosamine transferase [K02563; EC 2.4.1.227]
  yodJ (CIB50_0001568): Putative carboxypeptidase YodJ [K07260; EC 3.4.17.14]

The pathway described above: Vancomycin resistance - Kocuria varians
KEGG pathway kvr01502
Class: Human Diseases > Drug resistance: antimicrobial
